Organism: Adlercreutzia equolifaciens DSM 19450, genome GCF_000478885.1 (Actinomycetota); 3 of 4 orthologous groups of one pathway present.

- ProB, Glutamate 5-kinase (COG0263; EC 2.7.2.11): AEQU_RS06630 (WP_022740158.1, 377 aa)
- ProA, Gamma-glutamyl phosphate reductase (COG0014; EC 1.2.1.41): AEQU_RS06625 (WP_022740157.1, 429 aa)
- ProC, Pyrroline-5-carboxylate reductase (COG0345; EC 1.5.1.2): AEQU_RS00155 (WP_022738085.1, 278 aa)
Not found in this genome: OCDMu (COG2423)

Pathway or system: Proline biosynthesis.
